23S rRNA modification in Varunaivibrio sulfuroxidans TC8

Genome GCF_029318635.1 (Alphaproteobacteria); 5 of 12 orthologous groups present.

- RlmE, 23S rRNA U2552 (ribose-2'-O)-methylase RlmE/FtsJ (COG0293; EC 2.1.1.166): P3M64_RS06260 (WP_132938715.1, 249 aa)
- RlmH, 23S rRNA pseudoU1915 N3-methylase RlmH (COG1576; EC 2.1.1.177): P3M64_RS04925 (WP_132939703.1, 152 aa)
- RlmN, 23S rRNA A2503 and tRNA A37 adenine C2-methylase RlmN (COG0820; EC 2.1.1.192): P3M64_RS09690 (WP_132937540.1, 367 aa)
- RlhA, 23S rRNA C2501 and tRNA U34 5'-hydroxylation protein RlhA/YrrN/YrrO (COG0826): P3M64_RS10450 (WP_132939877.1, 329 aa), P3M64_RS13135 (WP_132939217.1, 302 aa), P3M64_RS13140 (WP_132939218.1, 329 aa), P3M64_RS14345 (WP_132938988.1, 547 aa)
- RluA, 23S rRNA- or tRNA-specific pseudouridine synthase RluA (COG0564; EC 5.4.99.28;EC 5.4.99.29): P3M64_RS00090 (WP_132938972.1, 331 aa), P3M64_RS00460 (WP_132940126.1, 254 aa), P3M64_RS12850 (WP_132939164.1, 334 aa)
Not found in this genome: RlmF (COG3129), RlmJ (COG2961), RlmK (COG1092), RlmL (COG0116), RlmM (COG2933), MrnC (COG1939), YhaM (COG3481)
